One subsystem of EMBL GEMs Pseudoalteromonas citrea DSM 8771 NCIMB 1889, a genome-scale metabolic model of Pseudoalteromonas citrea DSM 8771 NCIMB 1889: 5 reactions and 3 genes.
The model file names no subsystems; reactions are grouped by the subsystem or pathway that their identifiers have in BiGG, VMH, KEGG or MetaCyc, so a group may be only a fragment of its pathway.

- Reduced FMN + O2 + Taurine → Aminoacetaldehyde + FMN + H+ + H2O + Sulfite in the cytosol. FMNH2 dependent monooxygenase, no gene assigned.
- Aminoacetaldehyde + H2O + NAD+ → Glycine + 2 H+ + NADH in the cytosol. Aminoacetaldehyde oxidation, encoded by WP_010367785.1.
- 5 H+ + 3 NADPH + Sulfite → 3 H2O + Hydrogen sulfide + 3 NADP+ in the cytosol. Sulfite reductase (NADPH2) (EC 1.8.1.2), encoded by WP_010363834.1 and WP_010363835.1.
- 2 Reduced glutathione + Thiosulfate ⇌ Oxidized glutathione + Hydrogen sulfide + Sulfite in the cytosol. Thiosulfate Reductase (EC 2.8.1.3), no gene assigned.
- 3 H2O + 3 NADP+ + Methanethiol ⇌ 4 H+ + Methanesulfonate + 3 NADPH in the cytosol. Metanesulfonate reductase  NADPH2 (EC 1.8.2.2), no gene assigned.

Genes: WP_010367785.1, WP_010363834.1, WP_010363835.1

Subsystem: Sulfur metabolism